8030 (GEMsforTrophicLevels): Omega-6 fatty acid metabolism
Organism: Salmo salar
59 reactions and 71 genes.

1. Linoleoyl Coenzyme A, Ferrocytochrome B5:Oxygen Oxidoreductase (6, 7 Cis-Dehydrogenating), EC 1.14.19.3
   H+ + linoleoyl-CoA + NADPH + O2 → gamma-linolenoyl-CoA + 2 H2O + NADP+  (cytosol)
   Genes: fadsd6 or d6fadc or fadsd5 or ENSSSAG00000073267

2. HMR_2371, EC 2.3.1.199
   gamma-linolenoyl-CoA + H+ + malonyl-CoA → 3-oxo-dihomo-gamma-linolenoyl-CoA + CO2 + CoA  (cytosol)
   Genes: ENSSSAG00000002910 or elovl1b or elvol5a or elovl4 or ENSSSAG00000024077 or ENSSSAG00000030785 or LOC106571348 or ENSSSAG00000049750 or ENSSSAG00000054619 or LOC106589262 or ENSSSAG00000062789 or ENSSSAG00000071882 or LOC106580590 or LOC106611586 or elovl6 or elov7 or LOC106599266 or LOC106569200 or elovl2 or elovl5
   Evidence: PMID 10970790

3. HMR 2374
   3-oxo-dihomo-gamma-linolenoyl-CoA + H+ + NADPH → 3(S)-hydroxy-dihomo-gamma-linolenoyl-CoA + NADP+  (cytosol)

4. HMR 2376
   3(S)-hydroxy-dihomo-gamma-linolenoyl-CoA → H2O + trans-2-cis,cis,cis-8,11,14-eicosatetraenoyl-CoA  (cytosol)

5. HMR_2378, EC 1.3.1.93
   H+ + NADPH + trans-2-cis,cis,cis-8,11,14-eicosatetraenoyl-CoA → dihomo-gamma-linolenoyl-CoA + NADP+  (cytosol)
   Genes: ENSSSAG00000000635 or LOC106595986
   Evidence: PMID 10970790

6. HMR 2380, EC 1.14.19.-
   dihomo-gamma-linolenoyl-CoA + H+ + NADPH + O2 → arachidonyl-CoA + 2 H2O + NADP+  (cytosol)
   Genes: fadsd6 or d6fadc or fadsd5 or ENSSSAG00000073267

7. HMR_2383, EC 2.3.1.199
   arachidonyl-CoA + H+ + malonyl-CoA → 3-oxo-docosa-7,10,13,16-all-cis-tetraenoyl-CoA + CO2 + CoA  (cytosol)
   Genes: ENSSSAG00000002910 or elovl1b or elvol5a or elovl4 or ENSSSAG00000024077 or ENSSSAG00000030785 or LOC106571348 or ENSSSAG00000049750 or ENSSSAG00000054619 or LOC106589262 or ENSSSAG00000062789 or ENSSSAG00000071882 or LOC106580590 or LOC106611586 or elovl6 or elov7 or LOC106599266 or LOC106569200 or elovl2 or elovl5
   Evidence: PMID 10970790

8. HMR_2387, EC 1.1.1.330
   3-oxo-docosa-7,10,13,16-all-cis-tetraenoyl-CoA + H+ + NADPH → 3(S)-hydroxy-docosa-7,10,13,16-all-cis-tetraenoyl-CoA + NADP+  (cytosol)
   Genes: ENSSSAG00000009782 or hsd17b12b or LOC106562710 or hsd17b12a
   Evidence: PMID 10970790

9. HMR_2389, EC 4.2.1.134
   3(S)-hydroxy-docosa-7,10,13,16-all-cis-tetraenoyl-CoA → (2E,7Z,10Z,13Z,16Z)-docosapentaenoyl-CoA + H2O  (cytosol)
   Genes: hacd3 or LOC106562668 or LOC106612309 or hacd4 or phs1 or LOC106578705 or LOC106590135 or hacd2
   Evidence: PMID 10970790

10. HMR 2391
   (2E,7Z,10Z,13Z,16Z)-docosapentaenoyl-CoA + H+ + NADPH → (7Z,10Z,13Z,16Z)-docosatetraenoyl-CoA + NADP+  (cytosol)

11. HMR 2393
   (7Z,10Z,13Z,16Z)-docosatetraenoyl-CoA + H+ + NADPH + O2 → (4Z,7Z,10Z,13Z,16Z)-docosapentaenoyl-CoA + 2 H2O + NADP+  (cytosol)

12. Very-Long-Chain 3-Oxoacyl Coenzyme A Synthase, EC 2.3.1.199
   (7Z,10Z,13Z,16Z)-docosatetraenoyl-CoA + H+ + malonyl-CoA → 3-oxo-tetracosa-9,12,15,18-all-cis-tetraenoyl-CoA + CO2 + CoA  (cytosol)
   Genes: ENSSSAG00000002910 or elovl1b or elvol5a or elovl4 or ENSSSAG00000024077 or ENSSSAG00000030785 or LOC106571348 or ENSSSAG00000049750 or ENSSSAG00000054619 or LOC106589262 or ENSSSAG00000062789 or ENSSSAG00000071882 or LOC106580590 or LOC106611586 or elovl6 or elov7 or LOC106599266 or LOC106569200 or elovl2 or elovl5

13. HMR_2397, EC 1.1.1.330
   3-oxo-tetracosa-9,12,15,18-all-cis-tetraenoyl-CoA + H+ + NADPH → 3(S)-hydroxy-tetracosa-12,15,18,21-all-cis-tetraenoyl-CoA + NADP+  (cytosol)
   Genes: ENSSSAG00000009782 or hsd17b12b or LOC106562710 or hsd17b12a
   Evidence: PMID 10970790

14. HMR_2399, EC 4.2.1.134
   3(S)-hydroxy-tetracosa-12,15,18,21-all-cis-tetraenoyl-CoA → 2-trans-9,12,15,18-all-cis-tetracosapentaenoyl-CoA + H2O  (cytosol)
   Genes: hacd3 or LOC106562668 or LOC106612309 or hacd4 or phs1 or LOC106578705 or LOC106590135 or hacd2
   Evidence: PMID 10970790

15. HMR_2401, EC 1.3.1.93
   2-trans-9,12,15,18-all-cis-tetracosapentaenoyl-CoA + H+ + NADPH → (9Z,12Z,15Z,18Z)-tetracosatetraenoyl-CoA + NADP+  (cytosol)
   Genes: ENSSSAG00000000635 or LOC106595986
   Evidence: PMID 10970790

16. HMR 2403
   (9Z,12Z,15Z,18Z)-tetracosatetraenoyl-CoA + H+ + NADPH + O2 → (6Z,9Z,12Z,15Z,18Z)-tetracosapentaenoyl-CoA + 2 H2O + NADP+  (cytosol)

17. HMR_2415, EC 2.3.1.199
   dihomo-gamma-linolenoyl-CoA + H+ + malonyl-CoA → 3-oxo-docosa-cis,cis,cis-10,13,16-trienoyl-CoA + CO2 + CoA  (cytosol)
   Genes: ENSSSAG00000002910 or elovl1b or elvol5a or elovl4 or ENSSSAG00000024077 or ENSSSAG00000030785 or LOC106571348 or ENSSSAG00000049750 or ENSSSAG00000054619 or LOC106589262 or ENSSSAG00000062789 or ENSSSAG00000071882 or LOC106580590 or LOC106611586 or elovl6 or elov7 or LOC106599266 or LOC106569200 or elovl2 or elovl5
   Evidence: PMID 10970790

18. HMR_2417, EC 1.1.1.330
   3-oxo-docosa-cis,cis,cis-10,13,16-trienoyl-CoA + H+ + NADPH → 3(S)-hydroxy-10,13,16-all-cis-docosatrienoyl-CoA + NADP+  (cytosol)
   Genes: ENSSSAG00000009782 or hsd17b12b or LOC106562710 or hsd17b12a
   Evidence: PMID 10970790

19. HMR_2419, EC 4.2.1.134
   3(S)-hydroxy-10,13,16-all-cis-docosatrienoyl-CoA → H2O + trans,cis,cis,cis-2,10,13,16-docosatetraenoyl-CoA  (cytosol)
   Genes: hacd3 or LOC106562668 or LOC106612309 or hacd4 or phs1 or LOC106578705 or LOC106590135 or hacd2
   Evidence: PMID 10970790

20. HMR_2421, EC 1.3.1.93
   H+ + NADPH + trans,cis,cis,cis-2,10,13,16-docosatetraenoyl-CoA → 10,13,16-docosatrienoyl-CoA + NADP+  (cytosol)
   Genes: ENSSSAG00000000635 or LOC106595986
   Evidence: PMID 10970790

21. HMR_2408, EC 1.3.3.6
   (6Z,9Z,12Z,15Z,18Z)-tetracosapentaenoyl-CoA + O2 → H2O2 + trans-2-all-cis-6,9,12,15,18-tetracosahexaenoyl-CoA  (peroxisome)
   Genes: ENSSSAG00000039321 or LOC100380782 or acox3
   Evidence: PMID 11734209

22. HMR_2409, EC 4.2.1.17
   H2O + trans-2-all-cis-6,9,12,15,18-tetracosahexaenoyl-CoA → 3(S)-hydroxy-tetracosa-6,9,12,15,18-all-cis-pentaenoyl-CoA  (peroxisome)
   Genes: (LOC106611334 or LOC106603767) and (ENSSSAG00000052819 or ehhadh) and (eci2 or LOC106590083) and LOC106606271
   Evidence: PMID 11734209

23. HMR_2410, EC 1.1.1.35, 1.1.1.211
   3(S)-hydroxy-tetracosa-6,9,12,15,18-all-cis-pentaenoyl-CoA + NAD+ → 3-oxo-all-cis-6,9,12,15,18-tetracosapentaenoyl-CoA + H+ + NADH  (peroxisome)
   Genes: (ENSSSAG00000044969 or ENSSSAG00000045640) and (ENSSSAG00000052819 or ehhadh) and (hsd17b4 or ENSSSAG00000078154)
   Evidence: PMID 11734209

24. HMR_2411, EC 2.3.1.16
   3-oxo-all-cis-6,9,12,15,18-tetracosapentaenoyl-CoA + CoA → (4Z,7Z,10Z,13Z,16Z)-docosapentaenoyl-CoA + acetyl-CoA  (peroxisome)
   Genes: (ENSSSAG00000044969 or ENSSSAG00000045640) and (myo5b or LOC106568167)
   Evidence: PMID 11734209

25. HMR_3469, EC 2.3.1.16
   (4Z,7Z,10Z)-hexadecatrienoyl-CoA + acetyl-CoA ⇌ 3-oxo-(6Z,9Z,12Z)-octadecatrienoyl-CoA + CoA  (peroxisome)
   Genes: (ENSSSAG00000044969 or ENSSSAG00000045640) and (myo5b or LOC106568167)
   Evidence: PMID 10407780, 7775433

26. HMR_3468, EC 1.1.1.35, 1.1.1.211
   3(S)-hydroxy-(6Z,9Z,12Z)-octadecatrienoyl-CoA + NAD+ ⇌ 3-oxo-(6Z,9Z,12Z)-octadecatrienoyl-CoA + H+ + NADH  (peroxisome)
   Genes: (ENSSSAG00000044969 or ENSSSAG00000045640) and (ENSSSAG00000052819 or ehhadh) and (hsd17b4 or ENSSSAG00000078154)
   Evidence: PMID 10407780, 7775433

27. HMR_2423, EC 2.3.1.199
   H+ + linoleoyl-CoA + malonyl-CoA → 3-oxoeicosa-cis,cis-11,14-dienoyl-CoA + CO2 + CoA  (cytosol)
   Genes: ENSSSAG00000002910 or elovl1b or elvol5a or elovl4 or ENSSSAG00000024077 or ENSSSAG00000030785 or LOC106571348 or ENSSSAG00000049750 or ENSSSAG00000054619 or LOC106589262 or ENSSSAG00000062789 or ENSSSAG00000071882 or LOC106580590 or LOC106611586 or elovl6 or elov7 or LOC106599266 or LOC106569200 or elovl2 or elovl5
   Evidence: PMID 10970790

28. HMR_2426, EC 1.1.1.330
   3-oxoeicosa-cis,cis-11,14-dienoyl-CoA + H+ + NADPH → (3S)-hydroxy-eicosa-cis,cis-11,14-dienoyl-CoA + NADP+  (cytosol)
   Genes: ENSSSAG00000009782 or hsd17b12b or LOC106562710 or hsd17b12a
   Evidence: PMID 10970790

29. HMR_2428, EC 4.2.1.134
   (3S)-hydroxy-eicosa-cis,cis-11,14-dienoyl-CoA → H2O + trans,cis,cis-2,11,14-eicosatrienoyl-CoA  (cytosol)
   Genes: hacd3 or LOC106562668 or LOC106612309 or hacd4 or phs1 or LOC106578705 or LOC106590135 or hacd2
   Evidence: PMID 10970790

30. HMR_2430, EC 1.3.1.93
   H+ + NADPH + trans,cis,cis-2,11,14-eicosatrienoyl-CoA → (11Z,14Z)-eicosadienoyl-CoA + NADP+  (cytosol)
   Genes: ENSSSAG00000000635 or LOC106595986
   Evidence: PMID 10970790

31. Very-Long-Chain 3-Oxoacyl Coenzyme A Synthase, EC 2.3.1.199
   (11Z,14Z)-eicosadienoyl-CoA + H+ + malonyl-CoA → 3-oxodocasa-cis,cis-13,16-dienoyl-CoA + CO2 + CoA  (cytosol)
   Genes: ENSSSAG00000002910 or elovl1b or elvol5a or elovl4 or ENSSSAG00000024077 or ENSSSAG00000030785 or LOC106571348 or ENSSSAG00000049750 or ENSSSAG00000054619 or LOC106589262 or ENSSSAG00000062789 or ENSSSAG00000071882 or LOC106580590 or LOC106611586 or elovl6 or elov7 or LOC106599266 or LOC106569200 or elovl2 or elovl5
   Evidence: PMID 10970790

32. Very-Long-Chain 3-Oxoacyl Coenzyme A Reductase, EC 1.1.1.330
   3-oxodocasa-cis,cis-13,16-dienoyl-CoA + H+ + NADPH → (3S)-hydroxy-docasa-cis,cis-13,16-dienoyl-CoA + NADP+  (cytosol)
   Genes: ENSSSAG00000009782 or hsd17b12b or LOC106562710 or hsd17b12a
   Evidence: PMID 10970790

33. Very-Long-Chain (3R)-3-Hydroxyacyl Coenzyme A Dehydratase, EC 4.2.1.134
   (3S)-hydroxy-docasa-cis,cis-13,16-dienoyl-CoA → H2O + trans,cis,cis-2,13,16-docasatrienoyl-CoA  (cytosol)
   Genes: hacd3 or LOC106562668 or LOC106612309 or hacd4 or phs1 or LOC106578705 or LOC106590135 or hacd2
   Evidence: PMID 10970790

34. Very-Long-Chain Enoyl Coenzyme A Reductase, EC 1.3.1.93
   H+ + NADPH + trans,cis,cis-2,13,16-docasatrienoyl-CoA → (13Z,16Z)-docosadienoyl-CoA + NADP+  (cytosol)
   Genes: ENSSSAG00000000635 or LOC106595986
   Evidence: PMID 10970790

35. HMR_3444, EC 1.3.8.7, 1.3.8.8, 1.3.8.9, 1.3.99.-
   arachidonyl-CoA + FAD → 2-trans-cis,cis,cis,cis-4,8,11,14-eicosapentaenoyl-CoA + FADH2  (mitochondria)
   Genes: acadm or acad9 or ENSSSAG00000041671 or acadl or LOC106602820 or ENSSSAG00000079609
   Evidence: PMID 10407780, 7775433

36. HMR_3445, EC 5.3.3.8
   2-trans-cis,cis,cis,cis-4,8,11,14-eicosapentaenoyl-CoA → trans-3-cis-5,8,11,14-eicosapentaenoyl-CoA  (mitochondria)
   Genes: LOC106606271 or eci2 or LOC106590083
   Evidence: PMID 7775433, 10407780

37. 2, 4-Dienoyl Coenzyme A Reductase (NADPH), EC 1.3.1.34
   2-trans-cis,cis,cis,cis-4,8,11,14-eicosapentaenoyl-CoA + H+ + NADPH → NADP+ + trans-3-cis-8,11,14-eicosatetraenoyl-CoA  (mitochondria)
   Genes: LOC106578292 or LOC106580438 or decr1 or decr2
   Evidence: PMID 10407780, 7775433

38. Dodecenoyl Coenzyme A Isomerase, EC 5.3.3.8, 5.3.3.-
   trans-3-cis-8,11,14-eicosatetraenoyl-CoA → trans-2-cis,cis,cis-8,11,14-eicosatetraenoyl-CoA  (mitochondria)
   Genes: LOC106606271 or ENSSSAG00000044971 or eci2 or LOC106590083
   Evidence: PMID 10407780, 7775433

39. Enoyl Coenzyme A Hydratase, EC 4.2.1.17
   H2O + trans-2-cis,cis,cis-8,11,14-eicosatetraenoyl-CoA → 3(S)-hydroxy-dihomo-gamma-linolenoyl-CoA  (mitochondria)
   Genes: (LOC106611334 or LOC106603767) and (ENSSSAG00000052819 or ehhadh) and echs1
   Evidence: PMID 7775433, 10407780, 10970790

40. 3-Hydroxyacyl Coenzyme A Dehydrogenase, EC 1.1.1.35, 1.1.1.211
   3(S)-hydroxy-dihomo-gamma-linolenoyl-CoA + NAD+ → 3-oxo-dihomo-gamma-linolenoyl-CoA + H+ + NADH  (mitochondria)
   Genes: (LOC106611334 or LOC106603767) and hsd17b10 and LOC123744197
   Evidence: PMID 7775433, 10407780, 10970790

41. Medium-Chain Acyl Coenzyme A Dehydrogenase, EC 1.3.8.7, 1.3.8.8, 1.3.8.9, 1.3.99.-
   dihomo-gamma-linolenoyl-CoA + FAD → FADH2 + trans-2-cis,cis,cis-8,11,14-eicosatetraenoyl-CoA  (mitochondria)
   Genes: acadm or acad9 or ENSSSAG00000041671 or acadl or LOC106602820 or ENSSSAG00000079609

42. Medium-Chain Acyl Coenzyme A Dehydrogenase, EC 1.3.8.7, 1.3.8.8, 1.3.8.9, 1.3.99.-
   FAD + gamma-linolenoyl-CoA → (2E,6Z,9Z,12Z)-octadecatetraenoyl-CoA + FADH2  (mitochondria)
   Genes: acadm or acad9 or ENSSSAG00000041671 or acadl or LOC106602820 or ENSSSAG00000079609
   Evidence: PMID 10407780, 7775433

43. Enoyl Coenzyme A Hydratase, EC 4.2.1.17
   (2E,6Z,9Z,12Z)-octadecatetraenoyl-CoA + H2O → 3(S)-hydroxy-(6Z,9Z,12Z)-octadecatrienoyl-CoA  (mitochondria)
   Genes: (LOC106611334 or LOC106603767) and (ENSSSAG00000052819 or ehhadh) and echs1
   Evidence: PMID 10407780, 7775433

44. 3-Hydroxyacyl Coenzyme A Dehydrogenase, EC 1.1.1.35, 1.1.1.211
   3(S)-hydroxy-(6Z,9Z,12Z)-octadecatrienoyl-CoA + NAD+ ⇌ 3-oxo-(6Z,9Z,12Z)-octadecatrienoyl-CoA + H+ + NADH  (mitochondria)
   Genes: (LOC106611334 or LOC106603767) and hsd17b10 and LOC123744197
   Evidence: PMID 10407780, 7775433

45. Acetyl Coenzyme A C-Acyltransferase, EC 2.3.1.16, 1.1.1.211
   (4Z,7Z,10Z)-hexadecatrienoyl-CoA + acetyl-CoA ⇌ 3-oxo-(6Z,9Z,12Z)-octadecatrienoyl-CoA + CoA  (mitochondria)
   Genes: (LOC106611334 or LOC106603767) and (acaa2 or LOC106585052) and hadhb
   Evidence: PMID 10407780, 7775433

46. Medium-Chain Acyl Coenzyme A Dehydrogenase, EC 1.3.8.7, 1.3.8.8, 1.3.8.9, 1.3.99.-
   (4Z,7Z,10Z)-hexadecatrienoyl-CoA + O2 → (2E,4Z,7Z,10Z)-hexadecatetraenoyl-CoA + H2O2  (mitochondria)
   Genes: acadm or acad9 or ENSSSAG00000041671 or acadl or LOC106602820 or ENSSSAG00000079609
   Evidence: PMID 10407780, 7775433

47. 2, 4-Dienoyl Coenzyme A Reductase (NADPH), EC 1.3.1.34
   (2E,4Z,7Z,10Z)-hexadecatetraenoyl-CoA + H+ + NADPH ⇌ (3Z,7Z,10Z)-hexadecatrienoyl-CoA + NADP+  (mitochondria)
   Genes: LOC106578292 or LOC106580438 or decr1 or decr2
   Evidence: PMID 10407780, 7775433

48. HMR_3458, EC 5.3.3.8
   (3Z,7Z,10Z)-hexadecatrienoyl-CoA → trans,cis,cis-2,7,10-hexadecatrienoyl-CoA  (mitochondria)
   Genes: LOC106606271 or eci2 or LOC106590083
   Evidence: PMID 10407780, 7775433

49. HMR_3459, EC 1.3.3.6
   arachidonyl-CoA + O2 → 2-trans-cis,cis,cis,cis-4,8,11,14-eicosapentaenoyl-CoA + H2O2  (peroxisome)
   Genes: ENSSSAG00000039321 or LOC100380782 or acox3
   Evidence: PMID 10407780, 7775433

50. HMR_3460, EC 5.3.3.8
   2-trans-cis,cis,cis,cis-4,8,11,14-eicosapentaenoyl-CoA → trans-3-cis-5,8,11,14-eicosapentaenoyl-CoA  (peroxisome)
   Genes: (LOC106611334 or LOC106603767) and (ENSSSAG00000052819 or ehhadh) and (eci2 or LOC106590083) and LOC106606271
   Evidence: PMID 7775433, 10407780

51. HMR_3461, EC 1.3.1.34
   2-trans-cis,cis,cis,cis-4,8,11,14-eicosapentaenoyl-CoA + H+ + NADPH → NADP+ + trans-3-cis-8,11,14-eicosatetraenoyl-CoA  (peroxisome)
   Genes: LOC106578292 or LOC106580438 or decr1 or decr2
   Evidence: PMID 10407780, 7775433

52. HMR_3462, EC 5.3.3.8
   trans-3-cis-8,11,14-eicosatetraenoyl-CoA → trans-2-cis,cis,cis-8,11,14-eicosatetraenoyl-CoA  (peroxisome)
   Genes: (LOC106611334 or LOC106603767) and (ENSSSAG00000052819 or ehhadh) and (eci2 or LOC106590083) and LOC106606271
   Evidence: PMID 10407780, 7775433

53. HMR_3463, EC 4.2.1.17
   H2O + trans-2-cis,cis,cis-8,11,14-eicosatetraenoyl-CoA → 3(S)-hydroxy-dihomo-gamma-linolenoyl-CoA  (peroxisome)
   Genes: (LOC106611334 or LOC106603767) and (ENSSSAG00000052819 or ehhadh) and (eci2 or LOC106590083) and LOC106606271
   Evidence: PMID 7775433, 10407780, 10970790

54. HMR_3464, EC 1.1.1.35, 1.1.1.211
   3(S)-hydroxy-dihomo-gamma-linolenoyl-CoA + NAD+ → 3-oxo-dihomo-gamma-linolenoyl-CoA + H+ + NADH  (peroxisome)
   Genes: (ENSSSAG00000044969 or ENSSSAG00000045640) and (ENSSSAG00000052819 or ehhadh) and (hsd17b4 or ENSSSAG00000078154)
   Evidence: PMID 7775433, 10407780, 10970790

55. HMR_3466, EC 1.3.3.6
   gamma-linolenoyl-CoA + O2 → (2E,6Z,9Z,12Z)-octadecatetraenoyl-CoA + H2O2  (peroxisome)
   Genes: ENSSSAG00000039321 or LOC100380782 or acox3
   Evidence: PMID 10407780, 7775433

56. HMR_3467, EC 4.2.1.17
   (2E,6Z,9Z,12Z)-octadecatetraenoyl-CoA + H2O → 3(S)-hydroxy-(6Z,9Z,12Z)-octadecatrienoyl-CoA  (peroxisome)
   Genes: (LOC106611334 or LOC106603767) and (ENSSSAG00000052819 or ehhadh) and (eci2 or LOC106590083) and LOC106606271
   Evidence: PMID 10407780, 7775433

57. HMR_3470, EC 1.3.3.6
   (4Z,7Z,10Z)-hexadecatrienoyl-CoA + O2 → (2E,4Z,7Z,10Z)-hexadecatetraenoyl-CoA + H2O2  (peroxisome)
   Genes: ENSSSAG00000039321 or LOC100380782 or acox3
   Evidence: PMID 10407780, 7775433

58. HMR_3471, EC 1.3.1.34
   (2E,4Z,7Z,10Z)-hexadecatetraenoyl-CoA + H+ + NADPH ⇌ (3Z,7Z,10Z)-hexadecatrienoyl-CoA + NADP+  (peroxisome)
   Genes: LOC106578292 or LOC106580438 or decr1 or decr2
   Evidence: PMID 10407780, 7775433

59. HMR_3472, EC 5.3.3.8
   (3Z,7Z,10Z)-hexadecatrienoyl-CoA → trans,cis,cis-2,7,10-hexadecatrienoyl-CoA  (peroxisome)
   Genes: (LOC106611334 or LOC106603767) and (ENSSSAG00000052819 or ehhadh) and (eci2 or LOC106590083) and LOC106606271
   Evidence: PMID 10407780, 7775433

Genes: fadsd6, d6fadc, fadsd5, ENSSSAG00000073267, ENSSSAG00000002910, elovl1b, elvol5a, elovl4, ENSSSAG00000024077, ENSSSAG00000030785, LOC106571348, ENSSSAG00000049750, ENSSSAG00000054619, LOC106589262, ENSSSAG00000062789, ENSSSAG00000071882, LOC106580590, LOC106611586, elovl6, elov7, LOC106599266, LOC106569200, elovl2, elovl5, ENSSSAG00000000635, LOC106595986, ENSSSAG00000009782, hsd17b12b, LOC106562710, hsd17b12a, hacd3, LOC106562668, LOC106612309, hacd4, phs1, LOC106578705, LOC106590135, hacd2, ENSSSAG00000039321, LOC100380782, acox3, LOC106611334, LOC106603767, ENSSSAG00000052819, ehhadh, eci2, LOC106590083, LOC106606271, ENSSSAG00000044969, ENSSSAG00000045640, hsd17b4, ENSSSAG00000078154, myo5b, LOC106568167, acadm, acad9, ENSSSAG00000041671, acadl, LOC106602820, ENSSSAG00000079609, LOC106578292, LOC106580438, decr1, decr2, ENSSSAG00000044971, echs1, hsd17b10, LOC123744197, acaa2, LOC106585052, hadhb